Nucleotide excision repair - Aerococcus sanguinicola
KEGG pathway asan03420
Organism: Aerococcus sanguinicola (Prokaryotes > Bacteria > Bacilli > Aerococcus)
Genes are placed on KEGG's reference pathway by orthology. The organism may not use every step.
Class: Genetic Information Processing > Replication and repair

[Genes]
AWM72_03325: transcription-repair coupling factor [K03723; EC 5.6.2.4]
AWM72_05725: ABC-ATPase UvrA [K03701]
AWM72_01925: excinuclease ABC subunit B [K03702]
AWM72_03365: excinuclease ABC subunit C [K03703]
AWM72_05920: ATP-dependent DNA helicase PcrA [K03657; EC 5.6.2.4]
AWM72_06870: DNA polymerase I [K02335; EC 2.7.7.7]
ligA (AWM72_05925): DNA ligase (NAD(+)) LigA [K01972; EC 6.5.1.2]
